Pathway: Homologous recombination - Leptotrichia trevisanii
KEGG pathway lte03440
Organism: Leptotrichia trevisanii (Prokaryotes > Bacteria > Fusobacteriota > Leptotrichia)
Genes are placed on KEGG's reference pathway by orthology. The organism may not use every step.
Only part of this genome's gene assignments is listed here.
Class: Genetic Information Processing > Replication and repair

[Genes]
JMUB4039_1570: polynucleotide phosphorylase\/polyadenylase [K00962; EC 2.7.7.8]
ruvC (JMUB4039_1665): Holliday junction resolvase [K01159; EC 3.1.21.10]
JMUB4039_1879: replicative DNA helicase [K02314; EC 5.6.2.3]
JMUB4039_1991: DNA primase [K02316; EC 2.7.7.101]
JMUB4039_0552: DNA polymerase III subunit alpha [K02337; EC 2.7.7.7]
JMUB4039_1286: DNA polymerase III subunit beta [K02338; EC 2.7.7.7]
JMUB4039_1900: DNA polymerase III subunit delta [K02340; EC 2.7.7.7]
JMUB4039_2176: ATPase [K02341; EC 2.7.7.7]
JMUB4039_1329: exonuclease RNase T and DNA polymerase III [K02342; EC 2.7.7.7]
JMUB4039_1881: DNA polymerase III subunits gamma and tau [K02343; EC 2.7.7.7]
JMUB4039_0787: DNA topoisomerase III [K03169; EC 5.6.2.1]
ruvB (JMUB4039_2217): Holliday junction DNA helicase RuvB [K03551; EC 5.6.2.4]
JMUB4039_1470: DNA repair protein RecO [K03584]
recF (JMUB4039_0004): DNA replication and repair protein RecF [K03629]
recN (JMUB4039_0592): DNA repair protein RecN (Recombination protein N) [K03631]
JMUB4039_0789: DNA binding protein [K03655; EC 5.6.2.4]
JMUB4039_1700: divergent AAA domain protein [K03655; EC 5.6.2.4]
JMUB4039_2163: ATP-dependent DNA helicase RecG [K03655; EC 5.6.2.4]
JMUB4039_2305: transcriptional regulator [K03655; EC 5.6.2.4]
JMUB4039_0982: UvrD\/REP helicase [K03657; EC 5.6.2.4]
JMUB4039_2416: hypothetical protein [K03657; EC 5.6.2.4]
polC (JMUB4039_0601): DNA polymerase III subunit alpha [K03763; EC 2.7.7.7]
JMUB4039_0178: primosomal protein N' [K04066; EC 5.6.2.4]
JMUB4039_0340: single-stranded-DNA-specific exonuclease RecJ [K07462; EC 3.1.-.-]
